Glycine, serine and threonine metabolism in Paenibacillus chitinolyticus NBRC 15660
Subsystem of EMBL GEMs Paenibacillus chitinolyticus NBRC 15660, a genome-scale metabolic model of Paenibacillus chitinolyticus NBRC 15660. It holds 4 reactions and 1 gene.
The model file names no subsystems; reactions are grouped by the subsystem or pathway that their identifiers have in BiGG, VMH, KEGG or MetaCyc, so a group may be only a fragment of its pathway.

- Glycine betaine + L-Homocysteine => L-Methionine + N,N-Dimethylglycine in the cytosol. Betaine-homocysteine S-methyltransferase (EC 2.1.1.5), no gene assigned.
- FAD + H2O + N,N-Dimethylglycine <=> FADH2 + Formaldehyde + Sarcosine in the cytosol. DMGDH, no gene assigned.
- Hydrogen sulfide + L-Serine => L-Cysteine + H2O in the cytosol. L-cysteine (EC 4.2.1.22), encoded by PC41400_RS15940 [WP_042225864_1].
- Glycine + H+ + Lipoylprotein => CO2 + S Aminomethyldihydrolipoylprotein in the cytosol. Glycine-cleavage complex (EC 1.4.4.2), no gene assigned.